Transport, Inner Membrane in Aquimarina spongiae DSM 22623
Subsystem of EMBL GEMs Aquimarina spongiae DSM 22623, a genome-scale metabolic model of Aquimarina spongiae DSM 22623. It holds 87 reactions and 24 genes.
The model file names no subsystems; reactions are grouped by the subsystem or pathway that their identifiers have in BiGG, VMH, KEGG or MetaCyc, so a group may be only a fragment of its pathway.

1. 1,2 diacylglycerol transport via flipping (periplasm to cytoplasm, n-C12:0) (12DGR120tipp)
   1,2-Diacyl-sn-glycerol (didodecanoyl, n-C12:0) [periplasm] => 1,2-Diacyl-sn-glycerol (didodecanoyl, n-C12:0) [cytosol]

2. 1,2 diacylglycerol transport via flipping (periplasm to cytoplasm, n-C14:0) (12DGR140tipp)
   1,2-Diacyl-sn-glycerol (ditetradecanoyl, n-C14:0) [periplasm] => 1,2-Diacyl-sn-glycerol (ditetradecanoyl, n-C14:0) [cytosol]

3. 1,2 diacylglycerol transport via flipping (periplasm to cytoplasm, n-C16:1) (12DGR161tipp)
   1,2-Diacyl-sn-glycerol (dihexadec-9-enoyl, n-C16:1) [periplasm] => 1,2-Diacyl-sn-glycerol (dihexadec-9-enoyl, n-C16:1) [cytosol]

4. 1,2 diacylglycerol transport via flipping (periplasm to cytoplasm, n-C18:1) (12DGR181tipp)
   1,2-Diacyl-sn-glycerol (dioctadec-11-enoyl, n-C18:1) [periplasm] => 1,2-Diacyl-sn-glycerol (dioctadec-11-enoyl, n-C18:1) [cytosol]

5. 2-Acyl-sn-glycero-3-phosphoethanolamine (n-C12:0) transporter via facilitated diffusion (periplasm) (2AGPE120tipp)
   2-Acyl-sn-glycero-3-phosphoethanolamine (n-C12:0) [periplasm] => 2-Acyl-sn-glycero-3-phosphoethanolamine (n-C12:0) [cytosol]

6. 2-Acyl-sn-glycero-3-phosphoethanolamine (n-C14:1) transporter via facilitated diffusion (periplasm) (2AGPE141tipp)
   2-Acyl-sn-glycero-3-phosphoethanolamine (n-C14:1) [periplasm] => 2-Acyl-sn-glycero-3-phosphoethanolamine (n-C14:1) [cytosol]

7. 2-Acyl-sn-glycero-3-phosphoethanolamine (n-C16:0) transporter via facilitated diffusion (periplasm) (2AGPE160tipp)
   2-Acyl-sn-glycero-3-phosphoethanolamine (n-C16:0) [periplasm] => 2-Acyl-sn-glycero-3-phosphoethanolamine (n-C16:0) [cytosol]

8. 2-Acyl-sn-glycero-3-phosphoethanolamine (n-C18:0) transporter via facilitated diffusion (periplasm) (2AGPE180tipp)
   2-Acyl-sn-glycero-3-phosphoethanolamine (n-C18:0) [periplasm] => 2-Acyl-sn-glycero-3-phosphoethanolamine (n-C18:0) [cytosol]

9. 2-Acyl-sn-glycero-3-phosphoglycerol (n-C12:0) transporter via facilitated diffusion (periplasm) (2AGPG120tipp)
   2-Acyl-sn-glycero-3-phosphoglycerol (n-C12:0) [periplasm] => 2-Acyl-sn-glycero-3-phosphoglycerol (n-C12:0) [cytosol]

10. 2-Acyl-sn-glycero-3-phosphoglycerol (n-C14:1) transporter via facilitated diffusion (periplasm) (2AGPG141tipp)
   2-Acyl-sn-glycero-3-phosphoglycerol (n-C14:1) [periplasm] => 2-Acyl-sn-glycero-3-phosphoglycerol (n-C14:1) [cytosol]

11. 2-Acyl-sn-glycero-3-phosphoglycerol (n-C16:0) transporter via facilitated diffusion (periplasm) (2AGPG160tipp)
   2-Acyl-sn-glycero-3-phosphoglycerol (n-C16:0) [periplasm] => 2-Acyl-sn-glycero-3-phosphoglycerol (n-C16:0) [cytosol]

12. 2-Acyl-sn-glycero-3-phosphoglycerol (n-C18:0) transporter via facilitated diffusion (periplasm) (2AGPG180tipp)
   2-Acyl-sn-glycero-3-phosphoglycerol (n-C18:0) [periplasm] => 2-Acyl-sn-glycero-3-phosphoglycerol (n-C18:0) [cytosol]

13. 3,4DHBZ1t LPAREN pp RPAREN (3_4DHBZ1t_pp)
   H+ [periplasm] + 3,4-Dihydroxybenzoate [periplasm] <=> H+ [cytosol] + 3,4-Dihydroxybenzoate [cytosol]
   Genes: WP_073320846.1

14. H+/Isovalerate symport (periplasm) (3MBt2pp)
   H+ [periplasm] + 3-Methylbutanoic acid [periplasm] => H+ [cytosol] + 3-Methylbutanoic acid [cytosol]
   Genes: WP_073316408.1

15. Na+/Isovalerate symport (periplasm) (3MBt4pp)
   Sodium [periplasm] + 3-Methylbutanoic acid [periplasm] => Sodium [cytosol] + 3-Methylbutanoic acid [cytosol]
   Genes: WP_073316408.1

16. 4 hydroxyphenylacetate transport in via proton symport periplasm (4HOXPACt2pp)
   H+ [periplasm] + 4-Hydroxyphenylacetate [periplasm] => H+ [cytosol] + 4-Hydroxyphenylacetate [cytosol]
   Genes: WP_073316389.1

17. 5-Dehydro-D-gluconate transport via proton symport, reversible (periplasm) (5DGLCNt2rpp)
   5-Dehydro-D-gluconate [periplasm] + H+ [periplasm] <=> 5-Dehydro-D-gluconate [cytosol] + H+ [cytosol]
   Genes: WP_073313359.1

18. Acetate reversible transport via proton symport (periplasm) (ACt2rpp)
   Acetate [periplasm] + H+ [periplasm] <=> Acetate [cytosol] + H+ [cytosol]
   Genes: WP_073316408.1

19. Na+/Acetate symport (periplasm) (ACt4pp)
   Acetate [periplasm] + Sodium [periplasm] <=> Acetate [cytosol] + Sodium [cytosol]
   Genes: WP_073316408.1

20. D-alanyl-D-alanine (DalaDala) transport via ABC system (periplasm) (ALAALAabcpp)
   ATP [cytosol] + H2O [cytosol] + D-Alanyl-D-alanine [periplasm] => ADP [cytosol] + D-Alanyl-D-alanine [cytosol] + H+ [cytosol] + Phosphate [cytosol]

21. L-aspartate transport in via proton symport (periplasm) (ASPt2pp)
   L-Aspartate [periplasm] + H+ [periplasm] => L-Aspartate [cytosol] + H+ [cytosol]
   Genes: WP_073313364.1

22. Butanol transport via proton symport (periplasm) (BTOHt2rpp)
   H+ [periplasm] + Butanol [periplasm] <=> H+ [cytosol] + Butanol [cytosol]

23. Butyrate transport via proton symport, reversible (periplasm) (BUTt2rpp)
   Butyrate (n-C4:0) [periplasm] + H+ [periplasm] <=> Butyrate (n-C4:0) [cytosol] + H+ [cytosol]
   Genes: WP_073316408.1

24. Butyrate transport via sodium symport (periplasm) (BUTt4pp)
   Butyrate (n-C4:0) [periplasm] + Sodium [periplasm] => Butyrate (n-C4:0) [cytosol] + Sodium [cytosol]
   Genes: WP_073316408.1

25. CO2 transporter via diffusion (periplasm) (CO2tpp)
   CO2 [periplasm] <=> CO2 [cytosol]
   Genes: none (spontaneous)

26. D-alanine transport in via proton symport (periplasm) (DALAt2pp)
   D-Alanine [periplasm] + H+ [periplasm] => D-Alanine [cytosol] + H+ [cytosol]

27. D-arabinose transport via proton antiport (periplasm) (DARBt3ipp)
   H+ [periplasm] + D Arabinose [cytosol] => H+ [cytosol] + D Arabinose [periplasm]
   Genes: WP_084549654.1

28. Ethanol reversible transport via diffusion (periplasm) (ETOHtrpp)
   Ethanol [periplasm] <=> Ethanol [cytosol]
   Genes: none (spontaneous)

29. Fatty-acid--CoA ligase (isobutanoate transport via vectoral Co-A coupling) (FACOAL40It2pp)
   ATP [cytosol] + CoA [cytosol] + H+ [periplasm] + Isobutyrate [periplasm] => AMP [cytosol] + H+ [cytosol] + Diphosphate [cytosol] + Isobutyryl-CoA [cytosol]
   Genes: WP_073313312.1

30. Fatty-acid--CoA ligase (butanoate transport via vectoral Co-A coupling) (FACOAL40t2pp)
   ATP [cytosol] + CoA [cytosol] + Butyrate (n-C4:0) [periplasm] + H+ [periplasm] => AMP [cytosol] + Butanoyl-CoA [cytosol] + H+ [cytosol] + Diphosphate [cytosol]
   Genes: WP_073313312.1

31. Fatty-acid--CoA ligase (isovalerate transport via vectoral Co-A coupling) (FACOAL50It2pp)
   ATP [cytosol] + CoA [cytosol] + H+ [periplasm] + 3-Methylbutanoic acid [periplasm] => AMP [cytosol] + H+ [cytosol] + Diphosphate [cytosol] + Isovaleryl-CoA [cytosol]
   Genes: WP_073313312.1

32. Iron (II) transport via ABC system (GTP) (periplasm) (FE2Gabcpp)
   GTP [cytosol] + H2O [cytosol] + Fe2+ [periplasm] => Fe2+ [cytosol] + GDP [cytosol] + H+ [cytosol] + Phosphate [cytosol]
   Genes: WP_073318958.1

33. Iron (III) transport via ABC system (GTP) (periplasm) (FE3Gabcpp)
   GTP [cytosol] + H2O [cytosol] + Fe3+ [periplasm] => Fe3+ [cytosol] + GDP [cytosol] + H+ [cytosol] + Phosphate [cytosol]
   Genes: WP_073318958.1

34. Enterochelin transport (secretion) (FEENTERtpp)
   Enterochelin [cytosol] + H+ [periplasm] => H+ [cytosol] + Enterochelin [periplasm]
   Genes: WP_073320224.1

35. Ferrioxamine B fe transport via ABC system periplasm (FEROXBFEabcpp)
   ATP [cytosol] + H2O [cytosol] + Ferrioxamine-B-fe [periplasm] => ADP [cytosol] + H+ [cytosol] + Phosphate [cytosol] + Ferrioxamine-B-fe [cytosol]

36. Ferrioxamine B facilitated transport periplasm (FEROXBtpp)
   Ferrioxamine-B [periplasm] <=> Ferrioxamine-B [cytosol]

37. D-galacturonate transport via proton symport, reversible (periplasm) (GALURt2rpp)
   D-Galacturonate [periplasm] + H+ [periplasm] <=> D-Galacturonate [cytosol] + H+ [cytosol]
   Genes: WP_073316382.1

38. D-gluconate transport via proton symport, reversible (periplasm) (GLCNt2rpp)
   D-Gluconate [periplasm] + H+ [periplasm] <=> D-Gluconate [cytosol] + H+ [cytosol]
   Genes: WP_073313359.1

39. D-glucuronate transport via proton symport, reversible (periplasm) (GLCURt2rpp)
   D-Glucuronate [periplasm] + H+ [periplasm] <=> D-Glucuronate [cytosol] + H+ [cytosol]
   Genes: WP_073316382.1

40. L-glutamate transport via proton symport, reversible (periplasm) (GLUt2rpp)
   L-Glutamate [periplasm] + H+ [periplasm] <=> L-Glutamate [cytosol] + H+ [cytosol]
   Genes: WP_073313364.1

41. Glycerol transport via channel (periplasm) (GLYCtpp)
   Glycerol [cytosol] <=> Glycerol [periplasm]
   Genes: none (spontaneous)

42. Guanine transport via diffusion (periplasm) (GUAtpp)
   Guanine [periplasm] <=> Guanine [cytosol]

43. Bicarbonate transport (Na/HCO3 cotransport periplasme) (H2CO3_NAt_syn)
   Sodium [periplasm] + Bicarbonate [periplasm] => Bicarbonate [cytosol] + Sodium [cytosol]
   Genes: WP_073313685.1 or WP_073315919.1

44. H2O transport via diffusion (periplasm) (H2Otpp)
   H2O [periplasm] <=> H2O [cytosol]
   Genes: WP_073312800.1 or WP_073321056.1 (can also be spontaneous)

45. Hydrogen transport diffusion (periplasm) (H2tpp)
   H2 [periplasm] <=> H2 [cytosol]
   Genes: none (spontaneous)

46. Hypoxanthine transport (periplasm) (HYXNtpp)
   Hypoxanthine [periplasm] <=> Hypoxanthine [cytosol]

47. L-idonate transport via proton symport, reversible (periplasm) (IDONt2rpp), EC 3.6.3
   H+ [periplasm] + L-Idonate [periplasm] <=> H+ [cytosol] + L-Idonate [cytosol]
   Genes: WP_073313359.1

48. L-isoleucine reversible transport via proton symport (periplasm) (ILEt2rpp)
   H+ [periplasm] + L-Isoleucine [periplasm] <=> H+ [cytosol] + L-Isoleucine [cytosol]

49. Na+/myo-inositol symporter (periplasm) (INOSTt4pp)
   Myo-Inositol [periplasm] + Sodium [periplasm] => Myo-Inositol [cytosol] + Sodium [cytosol]
   Genes: WP_073319855.1

50. KDO(2)-lipid IV A transport via ABC system (periplasm) (K2L4Aabcpp)
   ATP [cytosol] + H2O [cytosol] + KDO(2)-lipid IV(A) [cytosol] => ADP [cytosol] + H+ [cytosol] + Phosphate [cytosol] + KDO(2)-lipid IV(A) [periplasm]
   Genes: WP_073314566.1 or WP_073316932.1

51. L-alanyl-L-glutamate transport in via proton symport (periplasm) (LALALGLUtpp)
   L-alanine-L-glutamate [periplasm] + H+ [periplasm] => L-alanine-L-glutamate [cytosol] + H+ [cytosol]
   Genes: WP_073315739.1

52. L-leucine reversible transport via proton symport (periplasm) (LEUt2rpp)
   H+ [periplasm] + L-Leucine [periplasm] <=> H+ [cytosol] + L-Leucine [cytosol]

53. L-lysine transport out via proton antiport (cytoplasm to periplasm) (LYSt3pp)
   L-Lysine [cytosol] + H+ [periplasm] => H+ [cytosol] + L-Lysine [periplasm]
   Genes: WP_073315226.1

54. Methanol reversible transport via diffusion (periplasm) (MEOHtrpp)
   Methanol [periplasm] <=> Methanol [cytosol]
   Genes: none (spontaneous)

55. Nickel transport out via antiport (periplasm) (NI2t4pp)
   Nickel [cytosol] + H+ [periplasm] + Potassium [periplasm] => H+ [cytosol] + Potassium [cytosol] + Nickel [periplasm]

56. Oxalate:Formate antiporter (periplasm) (OXFOt4pp)
   Formate [cytosol] + Oxalate [periplasm] <=> Oxalate [cytosol] + Formate [periplasm]

57. Phosphatidate transport via ABC system (n-C12:0, periplasm) (PA120abcpp)
   ATP [cytosol] + H2O [cytosol] + 1,2-didodecanoyl-sn-glycerol 3-phosphate [cytosol] => ADP [cytosol] + H+ [cytosol] + Phosphate [cytosol] + 1,2-didodecanoyl-sn-glycerol 3-phosphate [periplasm]
   Genes: WP_073314566.1 or WP_073316932.1

58. Phosphatidate transport via ABC system (n-C14:0, periplasm) (PA140abcpp)
   ATP [cytosol] + H2O [cytosol] + 1,2-ditetradecanoyl-sn-glycerol 3-phosphate [cytosol] => ADP [cytosol] + H+ [cytosol] + Phosphate [cytosol] + 1,2-ditetradecanoyl-sn-glycerol 3-phosphate [periplasm]
   Genes: WP_073314566.1 or WP_073316932.1

59. Phosphatidate transport via ABC system (n-C16:1, periplasm) (PA161abcpp)
   ATP [cytosol] + H2O [cytosol] + 1,2-dihexadec-9-enoyl-sn-glycerol 3-phosphate [cytosol] => ADP [cytosol] + H+ [cytosol] + Phosphate [cytosol] + 1,2-dihexadec-9-enoyl-sn-glycerol 3-phosphate [periplasm]
   Genes: WP_073314566.1 or WP_073316932.1

60. Phosphatidate transport via ABC system (n-C18:1, periplasm) (PA181abcpp)
   ATP [cytosol] + H2O [cytosol] + 1,2-dioctadec-11-enoyl-sn-glycerol 3-phosphate [cytosol] => ADP [cytosol] + H+ [cytosol] + Phosphate [cytosol] + 1,2-dioctadec-11-enoyl-sn-glycerol 3-phosphate [periplasm]
   Genes: WP_073314566.1 or WP_073316932.1

61. Phenylacetic acid transport via sodium symport MSF (PACt3)
   Sodium [periplasm] + Phenylacetic acid [periplasm] <=> Sodium [cytosol] + Phenylacetic acid [cytosol]

62. Phosphatidylethanolamine transport via ABC system (n-C12:0, periplasm) (PE120abcpp)
   ATP [cytosol] + H2O [cytosol] + Phosphatidylethanolamine (didodecanoyl, n-C12:0) [cytosol] => ADP [cytosol] + H+ [cytosol] + Phosphate [cytosol] + Phosphatidylethanolamine (didodecanoyl, n-C12:0) [periplasm]
   Genes: WP_073314566.1 or WP_073316308.1 or WP_073316932.1

63. Phosphatidylethanolamine transport via ABC system (n-C14:0, periplasm) (PE140abcpp)
   ATP [cytosol] + H2O [cytosol] + Phosphatidylethanolamine (ditetradecanoyl, n-C14:0) [cytosol] => ADP [cytosol] + H+ [cytosol] + Phosphate [cytosol] + Phosphatidylethanolamine (ditetradecanoyl, n-C14:0) [periplasm]
   Genes: WP_073314566.1 or WP_073316932.1

64. Phosphatidylethanolamine transport via ABC system (n-C14:1, periplasm) (PE141abcpp)
   ATP [cytosol] + H2O [cytosol] + Phosphatidylethanolamine (ditetradec-7-enoyl, n-C14:1) [cytosol] => ADP [cytosol] + H+ [cytosol] + Phosphate [cytosol] + Phosphatidylethanolamine (ditetradec-7-enoyl, n-C14:1) [periplasm]
   Genes: WP_073314566.1 or WP_073316932.1

65. Phosphatidylethanolamine transport via ABC system (n-C16:0, periplasm) (PE160abcpp)
   ATP [cytosol] + H2O [cytosol] + Phosphatidylethanolamine (dihexadecanoyl, n-C16:0) [cytosol] => ADP [cytosol] + H+ [cytosol] + Phosphate [cytosol] + Phosphatidylethanolamine (dihexadecanoyl, n-C16:0) [periplasm]
   Genes: WP_073314566.1 or WP_073316308.1 or WP_073316932.1

66. Phosphatidylethanolamine transport via ABC system (n-C16:1, periplasm) (PE161abcpp)
   ATP [cytosol] + H2O [cytosol] + Phosphatidylethanolamine (dihexadec-9enoyl, n-C16:1) [cytosol] => ADP [cytosol] + H+ [cytosol] + Phosphate [cytosol] + Phosphatidylethanolamine (dihexadec-9enoyl, n-C16:1) [periplasm]
   Genes: WP_073314566.1 or WP_073316308.1 or WP_073316932.1

67. Phosphatidylethanolamine transport via ABC system (n-C18:0, periplasm) (PE180abcpp)
   ATP [cytosol] + H2O [cytosol] + Phosphatidylethanolamine (dioctadecanoyl, n-C18:0) [cytosol] => ADP [cytosol] + H+ [cytosol] + Phosphate [cytosol] + Phosphatidylethanolamine (dioctadecanoyl, n-C18:0) [periplasm]
   Genes: WP_073314566.1 or WP_073316308.1 or WP_073316932.1

68. Phosphatidylethanolamine transport via ABC system (n-C18:1, periplasm) (PE181abcpp)
   ATP [cytosol] + H2O [cytosol] + Phosphatidylethanolamine (dioctadec-11-enoyl, n-C18:1) [cytosol] => ADP [cytosol] + H+ [cytosol] + Phosphate [cytosol] + Phosphatidylethanolamine (dioctadec-11-enoyl, n-C18:1) [periplasm]
   Genes: WP_073314566.1 or WP_073316308.1 or WP_073316932.1

69. Phosphatidylglycerol transport via ABC system (n-C12:0, periplasm) (PG120abcpp)
   ATP [cytosol] + H2O [cytosol] + Phosphatidylglycerol (didodecanoyl, n-C12:0) [cytosol] => ADP [cytosol] + H+ [cytosol] + Phosphate [cytosol] + Phosphatidylglycerol (didodecanoyl, n-C12:0) [periplasm]
   Genes: WP_073314566.1 or WP_073316932.1

70. Phosphatidylglycerol transport via ABC system (n-C14:1, periplasm) (PG141abcpp)
   ATP [cytosol] + H2O [cytosol] + Phosphatidylglycerol (ditetradec-7-enoyl, n-C14:1) [cytosol] => ADP [cytosol] + H+ [cytosol] + Phosphate [cytosol] + Phosphatidylglycerol (ditetradec-7-enoyl, n-C14:1) [periplasm]
   Genes: WP_073314566.1 or WP_073316932.1

71. Phosphatidylglycerol transport via ABC system (n-C16:0, periplasm) (PG160abcpp)
   ATP [cytosol] + H2O [cytosol] + Phosphatidylglycerol (dihexadecanoyl, n-C16:0) [cytosol] => ADP [cytosol] + H+ [cytosol] + Phosphate [cytosol] + Phosphatidylglycerol (dihexadecanoyl, n-C16:0) [periplasm]
   Genes: WP_073314566.1 or WP_073316932.1

72. Phosphatidylglycerol transport via ABC system (n-C18:0, periplasm) (PG180abcpp)
   ATP [cytosol] + H2O [cytosol] + Phosphatidylglycerol (dioctadecanoyl, n-C18:0) [cytosol] => ADP [cytosol] + H+ [cytosol] + Phosphate [cytosol] + Phosphatidylglycerol (dioctadecanoyl, n-C18:0) [periplasm]
   Genes: WP_073314566.1 or WP_073316932.1

73. Inorganic diphosphatase (one proton translocation) (periplasm) (PPA_1pp), EC 3.6.1.1
   H2O [cytosol] + Diphosphate [cytosol] => 2 Phosphate [cytosol] + H+ [periplasm]
   Genes: WP_073315556.1

74. H+/Propionate symporter (periplasm) (PPAt2pp)
   H+ [periplasm] + Propionate (n-C3:0) [periplasm] => H+ [cytosol] + Propionate (n-C3:0) [cytosol]
   Genes: WP_073316408.1

75. Na+/Propionate symporter (periplasm) (PPAt4pp)
   Sodium [periplasm] + Propionate (n-C3:0) [periplasm] => Sodium [cytosol] + Propionate (n-C3:0) [cytosol]
   Genes: WP_073316408.1 or WP_073317056.1

76. L-Prolinylglycine (Pro-Gly) transport via ABC system (periplasm) (PROGLYabcpp)
   ATP [cytosol] + H2O [cytosol] + L-Prolinylglycine [periplasm] => ADP [cytosol] + H+ [cytosol] + Phosphate [cytosol] + L-Prolinylglycine [cytosol]

77. L-proline reversible transport via proton symport (periplasm) (PROt2rpp)
   H+ [periplasm] + L-Proline [periplasm] <=> H+ [cytosol] + L-Proline [cytosol]

78. Na+/Proline-L symporter (periplasm) (PROt4pp)
   Sodium [periplasm] + L-Proline [periplasm] => Sodium [cytosol] + L-Proline [cytosol]
   Genes: WP_073317056.1

79. Pyruvate reversible transport via proton symport (periplasm) (PYRt2rpp)
   H+ [periplasm] + Pyruvate [periplasm] <=> H+ [cytosol] + Pyruvate [cytosol]
   Genes: WP_073316408.1

80. Pyruvate transport via sodium symport (PYRt4pp)
   Sodium [periplasm] + Pyruvate [periplasm] => Sodium [cytosol] + Pyruvate [cytosol]
   Genes: WP_073316408.1

81. Salmochelin S4 transport via ABC system periplasm (SALCHS4abcpp)
   ATP [cytosol] + H2O [cytosol] + Salmochelin-S4 [cytosol] => ADP [cytosol] + H+ [cytosol] + Phosphate [cytosol] + Salmochelin-S4 [periplasm]
   Genes: WP_073316951.1

82. Taurine transport via ABC system (periplasm) (TAURabcpp), EC 3.6.3.36
   ATP [cytosol] + H2O [cytosol] + Taurine [periplasm] => ADP [cytosol] + H+ [cytosol] + Phosphate [cytosol] + Taurine [cytosol]

83. Toluene transport via diffusion (TOLtpp)
   Toluene [periplasm] <=> Toluene [cytosol]

84. UHBZ1t LPAREN pp RPAREN (UHBZ1t_pp)
   H+ [periplasm] + 4-Hydroxybenzoate [periplasm] <=> 4-Hydroxybenzoate [cytosol] + H+ [cytosol]
   Genes: WP_073320846.1

85. L-valine reversible transport via proton symport (periplasm) (VALt2rpp)
   H+ [periplasm] + L-Valine [periplasm] <=> H+ [cytosol] + L-Valine [cytosol]

86. Indole transport via proton symport, irreversible (periplasm) (INDOLEt2pp)
   H+ [cytosol] + Indole [cytosol] => H+ [periplasm] + Indole [periplasm]
   Genes: WP_073315616.1

87. Indole transport via proton symport, reversible (periplasm) (INDOLEt2rpp)
   H+ [periplasm] + Indole [periplasm] <=> H+ [cytosol] + Indole [cytosol]

Genes: WP_073320846.1, WP_073316408.1, WP_073316389.1, WP_073313359.1, WP_073313364.1, WP_084549654.1, WP_073313312.1, WP_073318958.1, WP_073320224.1, WP_073316382.1, WP_073313685.1, WP_073315919.1, WP_073312800.1, WP_073321056.1, WP_073315616.1, WP_073319855.1, WP_073314566.1, WP_073316932.1, WP_073315739.1, WP_073315226.1, WP_073316308.1, WP_073315556.1, WP_073317056.1, WP_073316951.1